Phosphatidylethanolamine biosynthesis in Methylobacterium mesophilicum SR1.6/6

Class: Phospholipid metabolism. Proteins placed by automatic annotation (unreviewed entries).

Sub-pathway: phosphatidylethanolamine from CDP-diacylglycerol
Step 2 of 2: phosphatidylserine decarboxylase (EC 4.1.1.65). Genes: psd (MMSR116_25155, A0A6B9FQ99)
  a 1,2-diacyl-sn-glycero-3-phospho-L-serine + H(+) = a 1,2-diacyl-sn-glycero-3-phosphoethanolamine + CO2 [RHEA:20828]

Not placed at a step:
Other members. Genes: psd (MMSR116_14760, A0A6B9FLW8)
